Pathway: Carotenoid biosynthesis - Kibdelosporangium phytohabitans
KEGG pathway kphy00906
Organism: Kibdelosporangium phytohabitans (Prokaryotes > Bacteria > Actinomycetota > Kibdelosporangium)
Derived from the reference map by orthology, which does not show that the pathway is active here.
Class: Metabolism > Metabolism of terpenoids and polyketides

## Lycopene biosynthesis, geranylgeranyl-PP => lycopene (module M00097, complete in this genome)
1) Geranylgeranyl diphosphate => Prephytoene diphosphate. 2 Geranylgeranyl diphosphate <=> Diphosphate + Prephytoene diphosphate (R02065, EC 2.5.1.32). Catalysed by 15-cis-phytoene synthase: AOZ06_13760.
2) Prephytoene diphosphate => 15-cis-Phytoene. Prephytoene diphosphate <=> Diphosphate + 15-cis-Phytoene (R04218, EC 2.5.1.32). Catalysed by 15-cis-phytoene synthase: AOZ06_13760.
3) 15-cis-Phytoene => 15,9'-dicis-Phytofluene. Reaction R09653. No gene is listed for this step.
4) 15,9'-dicis-Phytofluene => 9,15,9'-tricis-zeta-Carotene. Reaction R09654. No gene is listed for this step.
5) 9,15,9'-tricis-zeta-Carotene => 9,9'-dicis-zeta-Carotene. Reaction R09655. No gene is listed for this step.
6) 9,9'-dicis-zeta-Carotene => 7,9,9'-tricis-Neurosporene. Reaction R09656. No gene is listed for this step.
7) 7,9,9'-tricis-Neurosporene => 7,9,7',9'-tetracis-Lycopene. Reaction R09658. No gene is listed for this step.
8) 7,9,7',9'-tetracis-Lycopene => Lycopene. Reaction R07512. No gene is listed for this step.
9) From the product of step 2: 15-cis-Phytoene => all-trans-Phytofluene. 15-cis-Phytoene + Acceptor <=> all-trans-Phytofluene + Reduced acceptor (R09692, EC 1.3.99.28, 1.3.99.29, 1.3.99.31). Catalysed by phytoene desaturase: AOZ06_13775.
10) all-trans-Phytofluene => all-trans-zeta-Carotene. all-trans-Phytofluene + Acceptor <=> all-trans-zeta-Carotene + Reduced acceptor (R04787, EC 1.3.99.28, 1.3.99.29, 1.3.99.31). Catalysed by phytoene desaturase: AOZ06_13775.
11) all-trans-zeta-Carotene => all-trans-Neurosporene. all-trans-zeta-Carotene + Reduced acceptor + Oxygen <=> all-trans-Neurosporene + 2 H2O + Acceptor (R04798, EC 1.3.99.26, 1.3.99.28, 1.3.99.31). Catalysed by phytoene desaturase: AOZ06_13775.
12) all-trans-Neurosporene => Lycopene. all-trans-Neurosporene + Reduced acceptor + Oxygen <=> Lycopene + Acceptor + 2 H2O (R04800, EC 1.3.99.26, 1.3.99.31). Catalysed by phytoene desaturase: AOZ06_13775.

## Zeaxanthin biosynthesis, lycopene => beta-carotene => zeaxanthin (module M01045, partly present)
1) Lycopene <=> gamma-Carotene (R05341, EC 5.5.1.19). Catalysed by lycopene beta-cyclase: AOZ06_20680.
2) gamma-Carotene <=> beta-Carotene (R03824, EC 5.5.1.19). Catalysed by lycopene beta-cyclase: AOZ06_20680.
3) beta-Carotene => beta-Cryptoxanthin. Reaction R07558. No gene is listed for this step.
4) beta-Cryptoxanthin => Zeaxanthin. Reaction R07559. No gene is listed for this step.

## Further reactions
  delta-Carotene <=> alpha-Carotene (R06962, EC 5.5.1.19). Catalysed by lycopene beta-cyclase: AOZ06_20680.
  Prephytoene diphosphate => 15-cis-Phytoene. Prephytoene diphosphate <=> all-trans-Phytoene + Diphosphate (R07270, EC 2.5.1.32). Catalysed by 15-cis-phytoene synthase: AOZ06_13760.
  all-trans-Neurosporene <=> beta-Zeacarotene (R04801, EC 5.5.1.19). Catalysed by lycopene beta-cyclase: AOZ06_20680.
  beta-Zeacarotene <=> 7,8-Dihydro-beta-carotene (R07856, EC 5.5.1.19). Catalysed by lycopene beta-cyclase: AOZ06_20680.

## Compounds on the reference map, across all species
Geranylgeranyl diphosphate; trans,trans-Farnesyl diphosphate; beta-Carotene; Prephytoene diphosphate; Presqualene diphosphate; all-trans-Phytoene; all-trans-Phytofluene; 15-cis-Phytoene; all-trans-zeta-Carotene; all-trans-Neurosporene; Lycopene; alpha-Carotene; beta-Zeacarotene; gamma-Carotene; Abscisate; Zeaxanthin; Antheraxanthin; Astaxanthin; Canthaxanthin; Capsanthin; Capsorubin; delta-Carotene; Zeinoxanthin; beta-Cryptoxanthin; Echinenone; Lutein; Neoxanthin; Neurosporaxanthin; Torulene; Violaxanthin; Strigol; Phaseic acid; 9'-cis-Neoxanthin; 9-cis-Violaxanthin; Xanthoxin; Xanthoxic acid; Abscisic aldehyde; Abscisic alcohol; 8'-Hydroxyabscisate; 9,9'-dicis-zeta-Carotene; 7,9,7',9'-tetracis-Lycopene; 1'-Hydroxy-gamma-carotene; 1'-Hydroxytorulene; 1'-Hydroxy-gamma-carotene glucoside; 1'-Hydroxy-gamma-carotene glucoside ester; 3,4-Dehydrolycopene; 3,4-Dehydrorhodopin; Anhydrorhodovibrin; Rhodovibrin; Hydroxyspirilloxanthin; Spirilloxanthin; 2-Ketospirilloxanthin; 2,2'-Diketospirilloxanthin; 3,4-Dihydroanhydrorhodovibrin; 3',4'-Dihydrorhodovibrin; 3,4,3',4'-Tetrahydrospirilloxanthin; Chloroxanthin; 3,4-Dihydrospheroidene; Demethylspheroidene; Spheroidene; Hydroxyspheroidene; Spheroidenone; Hydroxyspheroidenone; Chlorobactene; Hydroxychlorobactene; Hydroxychlorobactene glucoside; Hydroxychlorobactene glucoside ester; (2'S)-Deoxymyxol 2'-(2,4-di-O-methyl-alpha-L-fucoside); (3R,2'S)-Myxol 2'-(2,4-di-O-methyl-alpha-L-fucoside); (2'S)-Deoxymyxol 2'-alpha-L-fucoside; (3R,2'S)-Myxol 2'-alpha-L-fucoside; (3S,2'S)-4-Ketomyxol 2'-alpha-L-fucoside; Isorenieratene; 3'-Hydroxyechinenone; 3-Hydroxyechinenone; Phoenicoxanthin; Adonixanthin; Zeaxanthin diglucoside; Abscisic acid glucose ester; Dihydrophaseic acid; alpha-Cryptoxanthin; Thermocryptoxanthin; Thermozeaxanthin; Thermobiszeaxanthin; 4,4'-Diapophytoene; 4,4'-Diaponeurosporene; 4,4'-Diaponeurosporenic acid; Glucosyl-4,4'-diaponeurosporenoate; Staphyloxanthin; Rhodopinal; Rhodopinal glucoside; (2S,2'S)-Oscillol; (2S,2'S)-Oscillol 2,2'-di(alpha-L-fucoside); epsilon-Carotene; R.g.-Keto I; R.g.-Keto III; Thiothece-474; Okenone; Caloxanthin; Nostoxanthin; 7,8-Dihydro-beta-carotene; beta-Isorenieratene; Astaxanthin diester; Strigolactone ABC-rings; 5-Deoxystrigol; 7,9,9'-tricis-Neurosporene; 9,15,9'-tricis-zeta-Carotene; 15,9'-dicis-Phytofluene; 1-Hydroxy-1,2-dihydrolycopene; 4,4'-Diapolycopene; 4,4'-Diapolycopenedial; 4'-Apo-beta,psi-caroten-4'-al; 9-cis-beta-Carotene; 9-cis-10'-Apo-beta-carotenal; Carlactone; 4,4'-Diapolycopene-4,4'-dioate; Dihydroisopentenyldehydrorhodopin; Isopentenyldehydrorhodopin; Dihydrobisanhydrobacterioruberin; 1'-Hydroxy-1',2'-dihydro-beta,psi-caroten-4'-one; Bisanhydrobacterioruberin; Monoanhydrobacterioruberin; Bacterioruberin

## Modules complete in this genome
  Lycopene biosynthesis, geranylgeranyl-PP => lycopene (M00097)

## Related pathways
  Terpenoid backbone biosynthesis
